Urea cycle in Proteus vulgaris KCTC 2579
Subsystem of AGORA2 Proteus vulgaris KCTC 2579, a genome-scale metabolic model of Proteus vulgaris KCTC 2579, version 2.01. It holds 6 reactions and 6 genes.
Reactions are grouped by the subsystem they have in other AGORA2 strains.

reaction | equation | compartment | EC | gene rule | PMID
N-acetylglutamate synthase | Acetyl-CoA + L-glutamate → N-acetyl-L-glutamate(2-) + CoA + H+ | cytoplasm | 2.3.1.1 | Proteus_vulgaris_KCTC_2579__.RAST.CDS.998 or Proteus_vulgaris_KCTC_2579__.RAST.CDS.2393 | -
Acetylornithine deacetylase, reversible | N(2)-acetyl-L-ornithine + H2O ⇌ Acetate + Ornithine | cytoplasm | 3.5.1.14, 3.5.1.16 | Proteus_vulgaris_KCTC_2579__.RAST.CDS.3142 | -
ornithine carbamoyltransferase | Carbamoyl phosphate + Ornithine ⇌ L-citrulline + H+ + phosphate | cytoplasm | 2.1.3.3 | Proteus_vulgaris_KCTC_2579__.RAST.CDS.3179 | -
Ornithine Decarboxylase | H+ + Ornithine → CO2 + Putrescine | cytoplasm | 4.1.1.17 | Proteus_vulgaris_KCTC_2579__.RAST.CDS.1788 | -
N-acetyl-g-glutamyl-phosphate reductase | 2-acetamido-5-oxopentanoate + NADP+ + phosphate ⇌ N-acetyl-L-gamma-glutamyl phosphate(3-) + H+ + NADPH | cytoplasm | 1.2.1.38 | Proteus_vulgaris_KCTC_2579__.RAST.CDS.3143 | -
L-Glutamate 5-Semialdehyde Dehydratase (Spontaneous) | L-Glutamate 5-semialdehyde → 1-Pyrroline-5-carboxylate + H2O + H+ | cytoplasm | - | - | -

Genes: Proteus_vulgaris_KCTC_2579__.RAST.CDS.998, Proteus_vulgaris_KCTC_2579__.RAST.CDS.2393, Proteus_vulgaris_KCTC_2579__.RAST.CDS.3142, Proteus_vulgaris_KCTC_2579__.RAST.CDS.3143, Proteus_vulgaris_KCTC_2579__.RAST.CDS.3179, Proteus_vulgaris_KCTC_2579__.RAST.CDS.1788